Organism: Setaria italica
Source: MapMan bin assignment (PLAZA 5.0)

Genes assigned to this bin (1):
- Seita.5G447000

MapMan bin: Protein modification > lipidation > glycophosphatidylinositol (GPI) anchor addition > GPI pre-assembly > GPI N-acetylglucosamine transferase complex > component PIG-Y
Identifier: 18.3.4.1.1.6
Parent bin: Protein modification > lipidation > glycophosphatidylinositol (GPI) anchor addition > GPI pre-assembly > GPI N-acetylglucosamine transferase complex
